AGORA2 Paeniclostridium sordellii DA108: Lysine metabolism
Organism: Paeniclostridium sordellii DA108
6 reactions and 7 genes.
Reactions are grouped by the subsystem they have in other AGORA2 strains.

reaction | equation | compartment | EC | gene rule | PMID
DAPDA: N-acetyl-L,L-diaminopimelate deacetylase | H2O + N6-Acetyl-LL-2,6-diaminoheptanedioate <-> LL-2,6-Diaminoheptanedioate + Acetate | cytoplasm | 3.5.1.47 | Paeniclostridium_sordellii_DA108__.RAST.CDS.1622 or Paeniclostridium_sordellii_DA108__.RAST.CDS.2973 or Paeniclostridium_sordellii_DA108__.RAST.CDS.756 | -
DAPE: diaminopimelate epimerase | LL-2,6-Diaminoheptanedioate <-> meso-2,6-Diaminoheptanedioate | cytoplasm | 5.1.1.7 | Paeniclostridium_sordellii_DA108__.RAST.CDS.2183 | -
DAPDC: diaminopimelate decarboxylase | meso-2,6-Diaminoheptanedioate + H+ -> CO2 + L-lysine | cytoplasm | 4.1.1.20 | Paeniclostridium_sordellii_DA108__.RAST.CDS.2012 | -
LYSAM: Lysine 2,3-aminomutase (EC 5.4.3.2) | L-lysine <-> (3S)-3,6-Diaminohexanoate | cytoplasm | 5.4.3.2 | Paeniclostridium_sordellii_DA108__.RAST.CDS.2472 | -
LYSDC: lysine decarboxylase | H+ + L-lysine -> 1,5-Diaminopentane + CO2 | cytoplasm | 4.1.1.18 | Paeniclostridium_sordellii_DA108__.RAST.CDS.1588 | -
L2A6ODs: L-2-Amino-6-oxopimelate conversion to 2,3,4,5-Tetrahydrodipicolinate (spontaneous) | L-2-Amino-6-oxopimelate -> H2O + H+ + 2,3,4,5-Tetrahydrodipicolinate | cytoplasm | - | - | -